Pathway: beta-Alanine metabolism - Microcebus murinus (gray mouse lemur)
KEGG pathway mmur00410
Organism: Microcebus murinus (gray mouse lemur) (Eukaryotes > Animals > Mammals > Primates)
Projected from a reference pathway through KEGG orthologs, so not all of it need apply to this organism.
Class: Metabolism > Metabolism of other amino acids

[Pyrimidine degradation, uracil => beta-alanine, thymine => 3-aminoisobutanoate (module M00046, complete in this genome)]
1) Uracil <=> 5,6-Dihydrouracil. 5,6-Dihydrouracil + NADP+ <=> Uracil + NADPH + H+ (R00978, EC 1.3.1.2). Catalysed by dihydropyrimidine dehydrogenase (NADP+): DPYD (105885769).
2) 5,6-Dihydrouracil <=> 3-Ureidopropionate. 5,6-Dihydrouracil + H2O <=> 3-Ureidopropionate (R02269, EC 3.5.2.2). Catalysed by dihydropyrimidinase: DPYS (105882140).
3) 3-Ureidopropionate <=> beta-Alanine. 3-Ureidopropionate + H2O <=> beta-Alanine + CO2 + Ammonia (R00905, EC 3.5.1.6). Catalysed by beta-ureidopropionase: UPB1 (105862769).
4) New starting compound: Thymine => (R)-5,6-Dihydrothymine. (R)-5,6-Dihydrothymine + NADP+ <=> Thymine + NADPH + H+ (R01415, EC 1.3.1.2). Catalysed by dihydropyrimidine dehydrogenase (NADP+): DPYD.
5) (R)-5,6-Dihydrothymine => (R)-3-Ureidoisobutyrate. (R)-5,6-Dihydrothymine + H2O <=> (R)-3-Ureidoisobutyrate (R03055, EC 3.5.2.2). Catalysed by dihydropyrimidinase: DPYS.
6) (R)-3-Ureidoisobutyrate => (R)-3-Amino-2-methylpropanoate. (R)-3-Ureidoisobutyrate + H2O <=> (R)-3-Amino-2-methylpropanoate + CO2 + Ammonia (R04666, EC 3.5.1.6). Catalysed by beta-ureidopropionase: UPB1.

[Malonate semialdehyde pathway, propanoyl-CoA => acetyl-CoA (module M00013, partly present)]
1) Propanoyl-CoA <=> Propenoyl-CoA. Electron-transferring flavoprotein + Propanoyl-CoA <=> Reduced electron-transferring flavoprotein + Propenoyl-CoA (R04432, EC 1.3.8.1). Catalysed by butyryl-CoA dehydrogenase: ACADS (105866975). Alternatively: Propanoyl-CoA + Oxygen <=> Propenoyl-CoA + Hydrogen peroxide (R12356, EC 1.3.3.6). Catalysed by acyl-CoA oxidase: ACOX3 (105860240), 105858882.
2) Propenoyl-CoA <=> 3-Hydroxypropionyl-CoA. 3-Hydroxypropionyl-CoA <=> Propenoyl-CoA + H2O (R03045, EC 4.2.1.17). Catalysed by enoyl-CoA hydratase: ECHS1 (105861490); enoyl-CoA hydratase / 3-hydroxyacyl-CoA dehydrogenase / 3,2-trans-enoyl-CoA isomerase: EHHADH (105863069); enoyl-CoA hydratase / long-chain 3-hydroxyacyl-CoA dehydrogenase: HADHA (105884363).
3) 3-Hydroxypropionyl-CoA <=> 3-Hydroxypropanoate. 3-Hydroxypropanoate + CoA <=> 3-Hydroxypropionyl-CoA + H2O (R03158, EC 3.1.2.4). Catalysed by 3-hydroxyisobutyryl-CoA hydrolase: HIBCH (105877895).
4) 3-Hydroxypropanoate <=> 3-Oxopropanoate. Reaction R01608. No gene is listed for this step.
5) 3-Oxopropanoate => Acetyl-CoA. 3-Oxopropanoate + CoA + NAD+ <=> Acetyl-CoA + CO2 + NADH + H+ (R00705, EC 1.2.1.18, 1.2.1.27). Catalysed by malonate-semialdehyde dehydrogenase (acetylating) / methylmalonate-semialdehyde dehydrogenase: ALDH6A1 (105858572). Alternatively: 3-Oxopropanoate + CoA + NADP+ <=> Acetyl-CoA + CO2 + NADPH + H+ (R00706, EC 1.2.1.18). Catalysed by malonate-semialdehyde dehydrogenase (acetylating) / methylmalonate-semialdehyde dehydrogenase: ALDH6A1.

[Further reactions]
  beta-Alanine <=> 3-Oxopropanoate. beta-Alanine + 2-Oxoglutarate <=> 3-Oxopropanoate + L-Glutamate (R00908, EC 2.6.1.19). Catalysed by 4-aminobutyrate aminotransferase / (S)-3-amino-2-methylpropionate transaminase: ABAT (105882671).
  beta-Alanine <=> beta-Alanyl-L-lysine. ATP + L-Lysine + beta-Alanine <=> ADP + Orthophosphate + beta-Alanyl-L-lysine (R00910, EC 6.3.2.11). Catalysed by carnosine synthase: CARNS1 (105867471).
  beta-Alanine => beta-Alanyl-L-arginine. ATP + L-Arginine + beta-Alanine <=> ADP + Orthophosphate + beta-Alanyl-L-arginine (R00912, EC 6.3.2.11). Catalysed by carnosine synthase: CARNS1.
  beta-Alanine => Carnosine. ATP + L-Histidine + beta-Alanine <=> ADP + Orthophosphate + Carnosine (R01164, EC 6.3.2.11). Catalysed by carnosine synthase: CARNS1.
  Carnosine => beta-Alanine + L-Histidine. Carnosine + H2O <=> beta-Alanine + L-Histidine (R01166, EC 3.4.13.18, 3.4.13.20). Catalysed by beta-Ala-His dipeptidase: CNDP1 (105865691); cytosolic nonspecific dipeptidase: CNDP2 (105880288).
  beta-Alanine => beta-Alanyl-N(pi)-methyl-L-histidine. ATP + N(pi)-Methyl-L-histidine + beta-Alanine <=> ADP + Orthophosphate + beta-Alanyl-N(pi)-methyl-L-histidine (R03286, EC 6.3.2.11). Catalysed by carnosine synthase: CARNS1.
  beta-Alanyl-N(pi)-methyl-L-histidine => beta-Alanine. beta-Alanyl-N(pi)-methyl-L-histidine + H2O <=> beta-Alanine + N(pi)-Methyl-L-histidine (R03288, EC 3.4.13.20). Catalysed by beta-Ala-His dipeptidase: CNDP1.
  L-Aspartate => beta-Alanine. L-Aspartate <=> beta-Alanine + CO2 (R00489, EC 4.1.1.11, 4.1.1.15). Catalysed by glutamate decarboxylase: 105881691, GAD2 (105878118), GAD1 (105880707); sulfinoalanine decarboxylase / aspartate 1-decarboxylase: GADL1 (105883511), CSAD (105870642).
  Malonyl-CoA => Acetyl-CoA. Malonyl-CoA <=> Acetyl-CoA + CO2 (R00233, EC 4.1.1.9). Catalysed by malonyl-CoA decarboxylase: MLYCD (105859472), 105856642.
  Spermine => Spermidine + 3-Aminopropanal. Spermine + Oxygen + H2O <=> Spermidine + 3-Aminopropanal + Hydrogen peroxide (R09076, EC 1.5.3.16). Catalysed by spermine oxidase: SMOX (105866033).
  3-Aminopropanal => beta-Alanine. 3-Aminopropanal + NAD+ + H2O <=> beta-Alanine + NADH + H+ (R00904, EC 1.2.1.3, 1.2.1.5). Catalysed by aldehyde dehydrogenase (NAD+): ALDH3A2 (105861995), ALDH2 (105878686), ALDH16A1 (105865608), ALDH1B1 (105873801); aldehyde dehydrogenase (NAD(P)+): 105867427, ALDH3B1 (105867429), ALDH3A1 (105862011); aldehyde dehydrogenase family 9 member A1: ALDH9A1 (105860496); aldehyde dehydrogenase family 7 member A1: ALDH7A1 (105854886).
  4-Aminobutyraldehyde => 4-Aminobutanoate. 4-Aminobutyraldehyde + NAD+ + H2O <=> 4-Aminobutanoate + NADH + H+ (R02549, EC 1.2.1.3). Catalysed by aldehyde dehydrogenase (NAD+): ALDH3A2, ALDH2, ALDH16A1, ALDH1B1; aldehyde dehydrogenase family 9 member A1: ALDH9A1; aldehyde dehydrogenase family 7 member A1: ALDH7A1.
  1,3-Diaminopropane => 3-Aminopropanal. 1,3-Diaminopropane + Oxygen + H2O <=> 3-Aminopropanal + Ammonia + Hydrogen peroxide (R03139, EC 1.4.3.21). Catalysed by primary-amine oxidase: AOC3 (105859448), 105859450, AOC2 (105859452).

[Compounds on the reference map, across all species]
Acetyl-CoA; L-Aspartate; Malonyl-CoA; beta-Alanine; Propanoyl-CoA; Uracil; L-Histidine; 3-Oxopropanoate; Spermidine; 4-Aminobutanoate; Malonate; Carnosine; 5,6-Dihydrouracil; 4-Aminobutyraldehyde; Spermine; Propynoate; Pantothenate; Propenoyl-CoA; 1,3-Diaminopropane; 3-Hydroxypropanoate; N-Acetyl-beta-alanine; beta-Alanyl-N(pi)-methyl-L-histidine; beta-Alanyl-CoA; 3-Ureidopropionate; D-4'-Phosphopantothenate; Quinolinate; beta-Alanyl-L-arginine; beta-Alanyl-L-lysine; 3-Aminopropanal; 3-Hydroxypropionyl-CoA; beta-Nitropropanoate; 3-Aminopropiononitrile

[Modules complete in this genome]
  Pyrimidine degradation, uracil => beta-alanine, thymine => 3-aminoisobutanoate (M00046)

[Related pathways]
  Fatty acid biosynthesis; Pyrimidine metabolism; Alanine, aspartate and glutamate metabolism; Arginine and proline metabolism; Propanoate metabolism; Pantothenate and CoA biosynthesis
